EMBL GEMs Leifsonia xyli subsp cynodontis DSM 46306: Threonine and Lysine Metabolism
Organism: Leifsonia xyli subsp cynodontis DSM 46306
13 reactions and 16 genes.
The model file names no subsystems; reactions are grouped by the subsystem or pathway that their identifiers have in BiGG, VMH, KEGG or MetaCyc, so a group may be only a fragment of its pathway.

1. Aspartate kinase, EC 2.7.2.4
   L-Aspartate + ATP <=> 4-Phospho-L-aspartate + ADP  (cytosol)
   Genes: WP_021755820.1

2. Aspartate-semialdehyde dehydrogenase, EC 1.2.1.11
   L-Aspartate 4-semialdehyde + NADP+ + Phosphate <=> 4-Phospho-L-aspartate + H+ + NADPH  (cytosol)
   Genes: WP_021755819.1

3. L-allo-threonine dehydrogenase, EC 1.1.1.381
   L-Allo-threonine + NADP+ <=> L-2-Amino-3-oxobutanoate + H+ + NADPH  (cytosol)

4. Homoserine dehydrogenase (NADPH), EC 1.1.1.3
   L-Homoserine + NADP+ <=> L-Aspartate 4-semialdehyde + H+ + NADPH  (cytosol)
   Genes: WP_021755526.1

5. Dihydrodipicolinate synthase
   L-Aspartate 4-semialdehyde + Pyruvate => 2,3-Dihydrodipicolinate + H+ + 2 H2O  (cytosol)
   Genes: WP_043994182.1

6. Dihydrodipicolinate reductase (NADPH), EC 1.3.1.26
   2,3-Dihydrodipicolinate + H+ + NADPH => NADP+ + 2,3,4,5-Tetrahydrodipicolinate  (cytosol)
   Genes: WP_021755370.1

7. Tetrahydrodipicolinate succinylase, EC 2.3.1.117
   H2O + Succinyl-CoA + 2,3,4,5-Tetrahydrodipicolinate => CoA + N-Succinyl-2-L-amino-6-oxoheptanedioate  (cytosol)
   Genes: WP_021754441.1

8. Succinyldiaminopimelate transaminase, EC 2.6.1.17
   2-Oxoglutarate + N-Succinyl-LL-2,6-diaminoheptanedioate <=> L-Glutamate + N-Succinyl-2-L-amino-6-oxoheptanedioate  (cytosol)
   Genes: WP_021755380.1

9. Homoserine kinase, EC 2.7.1.39
   ATP + L-Homoserine => ADP + H+ + O-Phospho-L-homoserine  (cytosol)
   Genes: WP_081689948.1

10. Threonine synthase, EC 4.2.3.1
   H2O + O-Phospho-L-homoserine => Phosphate + L-Threonine  (cytosol)
   Genes: WP_021754574.1 or WP_021755525.1

11. Succinyl-diaminopimelate desuccinylase, EC 3.5.1.18
   H2O + N-Succinyl-LL-2,6-diaminoheptanedioate => LL-2,6-Diaminoheptanedioate + Succinate  (cytosol)
   Genes: WP_021754996.1 or WP_021755125.1 or WP_043993486.1

12. Diaminopimelate epimerase, EC 5.1.1.7
   LL-2,6-Diaminoheptanedioate <=> Meso-2,6-Diaminoheptanedioate  (cytosol)
   Genes: WP_043993656.1

13. Diaminopimelate decarboxylase, EC 4.1.1.20
   Meso-2,6-Diaminoheptanedioate + H+ => CO2 + L-Lysine  (cytosol)
   Genes: WP_021753829.1 or WP_021755527.1